Organism: Quercus suber
Source: CorkoakCyc enzyme list, placed on PMN pathways by enzyme name (computationally predicted pathway/genome database)

Steps:
1. salicylate + UDP-α-D-glucose => salicylate 2-O-β-D-glucoside + UDP + H+ (EC 2.4.1)
   enzyme: salicylate glucosyltransferase, encoded by LOC111989352, LOC111990322, LOC111990856, LOC112019348, LOC112007061, LOC112024377, LOC112024393, LOC112024957, LOC112025005, LOC112025895, LOC112010511, LOC112010600, LOC111997959, LOC111997961, LOC111986674, LOC111986676, LOC112039853, LOC112040016, LOC112040018, LOC112040019

Genes (20): LOC111989352, LOC111990322, LOC111990856, LOC112019348, LOC112007061, LOC112024377, LOC112024393, LOC112024957, LOC112025005, LOC112025895, LOC112010511, LOC112010600, LOC111997959, LOC111997961, LOC111986674, LOC111986676, LOC112039853, LOC112040016, LOC112040018, LOC112040019

This is the pathway salicylate glucosides biosynthesis IV

Identifier: PWY-6762
Synonyms: SA glucosides biosynthesis IV; salicylate 2-O-β-D-glucoside biosynthesis; salicylic acid glucosides biosynthesis IV; SAG-β-D-glucoside biosynthesis; salicylic acid 2-O-β-D-glucoside biosynthesis
Pathway class: Salicylate Biosynthesis
Evidence in the reference record: experimental
References: PMID 20177744, 18248508

Summary (from the reference record of this pathway):
General Background Salicylic acid (salicylate; SA) is an aromatic compound commonly found throughout the plant kingdom that is also found in some bacteria. In plants SA affects numerous biological and physiological processes, including plant defense (via the systematic acquired resistance system [PMID 15283665, 12873532]), allelopathy, flowering, and stomatal movement. Given its important signaling role, plants often chemically modify SA by attaching glycosyl, methyl, or other groups to SA to alters its activity, volatility, or other properties. In particular, salicylate 2-O-β-D-glucoside (SAG) is believed to be more water-soluble than SA, thus enabling it enter the vacuole more easily via an ABC transporter or a H+-antiporter [PMID 15032822, 15871031]. This process may serve to prevent plants from being over-exposed to active SA and/or may enable the storage of this important signaling compound [PMID 18248508]. Notably, in some species, enzymes that perform this glucosylation are up-regulated as levels of SA rise. About This Pathway A number of plant species have been shown to catalyze the formation of SAG, such as Nicotiana tabacum (tobacco) [PMID 15871031], Populus (poplar) species and hybrids, [PMID 20177744, 17599371], Brassica napus [PMID 19449088], and Oryza sativa (rice) [PMID 12228500]. SAG may be further modified to produce additional salicylate glucosides that differ between species. For example, 2,5-dihydroxybenzoate 2-O-β-D-glucoside is made by Arabidopsis thaliana col (see salicylate glucosides biosynthesis I) [PMID 18248508].
